Trehalose biosynthesis in Halomonas korlensis

Class: Glycan biosynthesis. Proteins placed by automatic annotation (unreviewed entries).

Member: trehalose-phosphatase (EC 3.1.3.12). Genes: SAMN04487955_1232 (A0A1I7KKA3)
  alpha,alpha-trehalose 6-phosphate + H2O = alpha,alpha-trehalose + phosphate [RHEA:23420]
Other members. Genes: SAMN04487955_102359 (A0A1I7G8Z1)
